Organism: Hydrogenophilus thermoluteolus. Proteins placed by automatic annotation (unreviewed entries).

Member: glucose-1-phosphate adenylyltransferase (EC 2.7.7.27). Genes: glgC (HPTL_0885, A0A2Z6DXG1)
  alpha-D-glucose 1-phosphate + ATP + H(+) = ADP-alpha-D-glucose + diphosphate [RHEA:12120]
Member: starch synthase (EC 2.4.1.21). Genes: glgA (HPTL_0889, A0A2Z6DXI4)
  [(1->4)-alpha-D-glucosyl](n) + ADP-alpha-D-glucose = [(1->4)-alpha-D-glucosyl](n+1) + ADP + H(+) [RHEA:18189]
Other members. Genes: glgB (HPTL_0888, A0A2Z6DXE7)

Pathway: glycogen biosynthesis (glycan biosynthesis) in Hydrogenophilus thermoluteolus.
